Vitamin B6 metabolism - Photorhabdus asymbiotica
KEGG pathway pay00750
Organism: Photorhabdus asymbiotica (Prokaryotes > Bacteria > Enterobacteria > Photorhabdus)
Derived from the reference map by orthology, which does not show that the pathway is active here.
Class: Metabolism > Metabolism of cofactors and vitamins

Pyridoxal phosphate biosynthesis, erythrose-4P => pyridoxal-P (module M00124, complete in this genome):
Step 1: D-Erythrose 4-phosphate <=> 4-Phospho-D-erythronate. D-Erythrose 4-phosphate + NAD+ + H2O <=> 4-Phospho-D-erythronate + NADH + H+ (R01825, EC 1.2.1.72). Catalysed by D-erythrose 4-phosphate dehydrogenase: epd (PAU_00877).
Step 2: 4-Phospho-D-erythronate <=> 2-Oxo-3-hydroxy-4-phosphobutanoate. 4-Phospho-D-erythronate + NAD+ <=> 2-Oxo-3-hydroxy-4-phosphobutanoate + NADH + H+ (R04210, EC 1.1.1.290). Catalysed by erythronate-4-phosphate dehydrogenase: pdxB (PAU_01449).
Step 3: 2-Oxo-3-hydroxy-4-phosphobutanoate <=> O-Phospho-4-hydroxy-L-threonine. O-Phospho-4-hydroxy-L-threonine + 2-Oxoglutarate <=> 2-Oxo-3-hydroxy-4-phosphobutanoate + L-Glutamate (R05085, EC 2.6.1.52). Catalysed by phosphoserine aminotransferase: serC (PAU_02831).
Step 4: O-Phospho-4-hydroxy-L-threonine => 2-Amino-3-oxo-4-phosphonooxybutyrate. O-Phospho-4-hydroxy-L-threonine + NAD+ <=> 2-Amino-3-oxo-4-phosphonooxybutyrate + NADH + H+ (R05681, EC 1.1.1.262). Catalysed by 4-hydroxythreonine-4-phosphate dehydrogenase: pdxA (PAU_00568).
Step 5: 2-Amino-3-oxo-4-phosphonooxybutyrate => 3-Amino-2-oxopropyl phosphate. 2-Amino-3-oxo-4-phosphonooxybutyrate <=> 3-Amino-2-oxopropyl phosphate + CO2 (R07406, EC 1.1.1.262). Catalysed by 4-hydroxythreonine-4-phosphate dehydrogenase: pdxA.
Step 6: 3-Amino-2-oxopropyl phosphate => Pyridoxine phosphate. 3-Amino-2-oxopropyl phosphate + 1-Deoxy-D-xylulose 5-phosphate <=> Pyridoxine phosphate + Orthophosphate + 2 H2O (R05838, EC 2.6.99.2). Catalysed by pyridoxine 5-phosphate synthase: pdxJ (PAU_01308).
Step 7: Pyridoxine phosphate => Pyridoxal phosphate. Pyridoxine phosphate + Oxygen <=> Hydrogen peroxide + Pyridoxal phosphate (R00278, EC 1.4.3.5). Catalysed by pyridoxamine 5'-phosphate oxidase: pdxH (PAU_01937).

Further reactions:
  O-Phospho-4-hydroxy-L-threonine => 4-Hydroxy-L-threonine. O-Phospho-4-hydroxy-L-threonine + H2O <=> 4-Hydroxy-L-threonine + Orthophosphate (R05086, EC 4.2.3.1). Catalysed by threonine synthase: thrC (PAU_00535).
  Pyridoxal => Pyridoxal phosphate. ATP + Pyridoxal <=> ADP + Pyridoxal phosphate (R00174, EC 2.7.1.35). Catalysed by pyridoxine kinase: pdxY (PAU_01939).
  Pyridoxine <=> Pyridoxal. Pyridoxine + Oxygen <=> Pyridoxal + Hydrogen peroxide (R01711, EC 1.4.3.5). Catalysed by pyridoxamine 5'-phosphate oxidase: pdxH.
  Pyridoxine => Pyridoxine phosphate. ATP + Pyridoxine <=> ADP + Pyridoxine phosphate (R01909, EC 2.7.1.35). Catalysed by pyridoxine kinase: pdxY.
  Pyridoxamine phosphate => Pyridoxal phosphate. Pyridoxamine phosphate + H2O + Oxygen <=> Pyridoxal phosphate + Ammonia + Hydrogen peroxide (R00277, EC 1.4.3.5). Catalysed by pyridoxamine 5'-phosphate oxidase: pdxH.
  Pyridoxamine <=> Pyridoxal. Pyridoxamine + H2O + Oxygen <=> Pyridoxal + Ammonia + Hydrogen peroxide (R01710, EC 1.4.3.5). Catalysed by pyridoxamine 5'-phosphate oxidase: pdxH.
  Pyridoxamine => Pyridoxamine phosphate. ATP + Pyridoxamine <=> ADP + Pyridoxamine phosphate (R02493, EC 2.7.1.35). Catalysed by pyridoxine kinase: pdxY.

Modules complete in this genome:
  Pyridoxal phosphate biosynthesis, erythrose-4P => pyridoxal-P (M00124)
